EMBL GEMs Bifidobacterium actinocoloniiforme DSM 22766: Oxidative Phosphorylation
Organism: Bifidobacterium actinocoloniiforme DSM 22766
7 reactions and 9 genes.
The model file names no subsystems; reactions are grouped by the subsystem or pathway that their identifiers have in BiGG, VMH, KEGG or MetaCyc, so a group may be only a fragment of its pathway.

reaction | equation | compartment | EC | gene rule | PMID
CA2abc: Calcium transport via ABC system | ATP [cytosol] + H2O [cytosol] + Calcium [extracellular space] => ADP [cytosol] + Calcium [cytosol] + H+ [cytosol] + Phosphate [cytosol] | several | 3.6.3.8 | WP_081925015.1 | -
GLCDpp: Glucose dehydrogenase (ubiquinone-8 as acceptor) (periplasm) | Ubiquinone-8 [cytosol] + D-Glucose [periplasm] + H2O [periplasm] => Ubiquinol-8 [cytosol] + D-Gluconate [periplasm] + H+ [periplasm] | several | - | - | -
L_LACD2: L-Lactate dehydrogenase (ubiquinone) | L-Lactate + Ubiquinone-8 => Pyruvate + Ubiquinol-8 | cytosol | 1.1.2.3 | WP_033504694.1 and WP_033504695.1 and WP_081924970.1 | -
POX: Pyruvate oxidase | H2O + Pyruvate + Ubiquinone-8 => Acetate + CO2 + Ubiquinol-8 | cytosol | - | WP_033504259.1 | -
L_LACD3: L-Lactate dehydrogenase (menaquinone) | L-Lactate + Menaquinone 8 => Menaquinol 8 + Pyruvate | cytosol | 1.1.2.3 | WP_033504694.1 and WP_033504695.1 and WP_081924970.1 | -
QRr | H+ + NADPH + Ubiquinone => NADP+ + Ubiquinol | cytosol | - | WP_033503796.1 | -
TRDR: Thioredoxin reductase (NADPH) | H+ + NADPH + Oxidized thioredoxin => NADP+ + Reduced thioredoxin | cytosol | 1.8.1.9 | WP_033504839.1 or WP_033504891.1 or WP_081925008.1 | -

Genes: WP_081925015.1, WP_033504694.1, WP_033504695.1, WP_081924970.1, WP_033504259.1, WP_033503796.1, WP_033504839.1, WP_033504891.1, WP_081925008.1